EMBL GEMs Mariniradius saccharolyticus AK6: Nucleotide Salvage Pathway
Organism: Mariniradius saccharolyticus AK6
90 reactions and 52 genes.
The model file names no subsystems; reactions are grouped by the subsystem or pathway that their identifiers have in BiGG, VMH, KEGG or MetaCyc, so a group may be only a fragment of its pathway.

1. Adenylate kinase (ADK1), EC 2.7.4.3
   AMP + ATP <=> 2 ADP  (cytosol)
   Genes: WP_008631317.1

2. Adentylate kinase (GTP) (ADK3), EC 2.7.4.4
   AMP + GTP <=> ADP + GDP  (cytosol)
   Genes: WP_008623818.1 or WP_008631317.1

3. Ap4A synthetase (AP4AS), EC 2.7.7
   2 ATP + H+ => P1,P4-Bis(5'-adenosyl) tetraphosphate + Diphosphate  (cytosol)
   Genes: WP_008623425.1

4. Ap4A hydrolase (AP4AH), EC 3.6.1.41
   P1,P4-Bis(5'-adenosyl) tetraphosphate + H2O => 2 ADP + 2 H+  (cytosol)
   Genes: WP_008623565.1 or WP_008628221.1

5. ATP amine hydrolysis (spontaneous) (ATPHs), EC 3.5.4.18
   ATP + H+ + H2O => ITP + Ammonium  (cytosol)
   Genes: none (spontaneous)

6. Adentylate kinase (ITP) (ADK4)
   AMP + ITP <=> ADP + IDP  (cytosol)
   Genes: WP_008631317.1

7. Nucleoside-triphosphatase (ITP) (NTP10), EC 3.6.1.5
   H2O + ITP => H+ + IDP + Phosphate  (cytosol)
   Genes: WP_008627821.1 or WP_008628146.1

8. Nucleoside triphosphate pyrophosphorylase (itp) (NTPP9), EC 3.6.1.8
   H2O + ITP => H+ + IMP + Diphosphate  (cytosol)
   Genes: WP_008625074.1 or WP_008631017.1

9. 5'-nucleotidase (IMP) (NTD11), EC 3.1.3.5
   H2O + IMP => Inosine + Phosphate  (cytosol)
   Genes: WP_008628640.1

10. Purine-nucleoside phosphorylase (Inosine) (PUNP5), EC 2.4.2.15
   Inosine + Phosphate <=> Hypoxanthine + Alpha-D-Ribose 1-phosphate  (cytosol)
   Genes: WP_008631283.1 or WP_008631284.1

11. Hypoxanthine dehydrogenase (HXAND), EC 1.17.1.4
   H2O + Hypoxanthine + NAD+ => H+ + NADH + Xanthine  (cytosol)
   Genes: WP_008626163.1 or WP_008627382.1 or WP_008628974.1 or WP_081610492.1

12. Purine-nucleoside phosphorylase (Xanthosine) (PUNP7), EC 2.4.2.1
   Phosphate + Xanthosine <=> Alpha-D-Ribose 1-phosphate + Xanthine  (cytosol)
   Genes: WP_008631284.1

13. Purine-nucleoside phosphorylase (Adenosine) (PUNP1), EC 2.4.2.1
   Adenosine + Phosphate <=> Adenine + Alpha-D-Ribose 1-phosphate  (cytosol)
   Genes: WP_008631283.1 or WP_008631284.1

14. Adenine deaminase (ADD), EC 3.5.4.2
   Adenine + H+ + H2O => Hypoxanthine + Ammonium  (cytosol)
   Genes: WP_008627515.1 or WP_008631647.1

15. Hypoxanthine phosphoribosyltransferase (Hypoxanthine) (HXPRT), EC 2.4.2.8
   Hypoxanthine + 5-Phospho-alpha-D-ribose 1-diphosphate => IMP + Diphosphate  (cytosol)
   Genes: WP_008631319.1

16. Purine-nucleoside phosphorylase (Deoxyinosine) (PUNP6), EC 2.4.2.4
   Deoxyinosine + Phosphate <=> 2-Deoxy-D-ribose 1-phosphate + Hypoxanthine  (cytosol)
   Genes: WP_008631284.1

17. Deoxyuridine phosphorylase (DURIPP), EC 2.4.2.4
   Deoxyuridine + Phosphate <=> 2-Deoxy-D-ribose 1-phosphate + Uracil  (cytosol)
   Genes: WP_008631284.1

18. Purine-nucleoside phosphorylase (Deoxyadenosine) (PUNP2), EC 2.4.2.1
   Deoxyadenosine + Phosphate <=> 2-Deoxy-D-ribose 1-phosphate + Adenine  (cytosol)
   Genes: WP_008631283.1 or WP_008631284.1

19. Purine-nucleoside phosphorylase (Deoxyguanosine) (PUNP4), EC 2.4.2.4
   Deoxyguanosine + Phosphate <=> 2-Deoxy-D-ribose 1-phosphate + Guanine  (cytosol)
   Genes: WP_008631283.1 or WP_008631284.1

20. Guanine deaminase (GUAD), EC 3.5.4.3
   Guanine + H+ + H2O => Ammonium + Xanthine  (cytosol)
   Genes: WP_008625145.1

21. Xanthine dehydrogenase (XAND), EC 1.17.1.4
   H2O + NAD+ + Xanthine => H+ + NADH + Urate  (cytosol)
   Genes: WP_008626163.1 or WP_008627382.1 or WP_008628974.1 or WP_081610492.1

22. Guanine phosphoribosyltransferase (GUAPRT), EC 2.4.2.8
   Guanine + 5-Phospho-alpha-D-ribose 1-diphosphate => GMP + Diphosphate  (cytosol)
   Genes: WP_008631319.1

23. Guanylate kinase (GMP:ATP) (GK1), EC 2.7.4.8
   ATP + GMP <=> ADP + GDP  (cytosol)
   Genes: WP_008623818.1

24. 5'-nucleotidase (GMP) (NTD9), EC 3.1.3.5
   GMP + H2O => Guanosine + Phosphate  (cytosol)
   Genes: WP_008623296.1 or WP_008628640.1

25. Purine-nucleoside phosphorylase (Guanosine) (PUNP3), EC 2.4.2.15
   Guanosine + Phosphate <=> Guanine + Alpha-D-Ribose 1-phosphate  (cytosol)
   Genes: WP_008631283.1 or WP_008631284.1

26. Dihydrouracil dehydrogenase (NAD) (DURADx), EC 1.3.1.1
   5,6-dihydrouracil + NAD+ <=> H+ + NADH + Uracil  (cytosol)

27. Uracil phosphoribosyltransferase (UPPRT), EC 2.4.2.9
   5-Phospho-alpha-D-ribose 1-diphosphate + Uracil => Diphosphate + UMP  (cytosol)
   Genes: WP_008631324.1 or WP_040479419.1

28. 5'-nucleotidase (UMP) (NTD2), EC 3.1.3.5
   H2O + UMP => Phosphate + Uridine  (cytosol)
   Genes: WP_008623296.1 or WP_008627244.1 or WP_008628640.1

29. Uridine kinase  ATPUridine (URIK1), EC 2.7.1.48
   ATP + Uridine => ADP + H+ + UMP  (cytosol)
   Genes: WP_040481338.1

30. UMP kinase (UMPK), EC 2.7.4.4
   ATP + UMP <=> ADP + UDP  (cytosol)
   Genes: WP_008627504.1 or WP_008629683.1 or WP_040481554.1

31. Uridine kinase (GTP:Uridine) (URIK2), EC 2.7.1.48
   GTP + Uridine => GDP + H+ + UMP  (cytosol)
   Genes: WP_040481338.1

32. Cytosine deaminase (CSND), EC 3.5.4.1
   Cytosine + H+ + H2O => Ammonium + Uracil  (cytosol)
   Genes: WP_008628082.1 or WP_040481364.1

33. Cytidylate kinase (CMP) (CYTK1), EC 2.7.4.25
   ATP + CMP <=> ADP + CDP  (cytosol)
   Genes: WP_008629683.1 or WP_040481554.1

34. Nucleoside-diphosphate kinase (ATP:CDP) (NDPK3), EC 2.7.4.6
   ATP + CDP <=> ADP + CTP  (cytosol)
   Genes: WP_008631110.1

35. Nucleoside-triphosphatase (CTP) (NTP5), EC 3.6.1.5
   CTP + H2O => CDP + H+ + Phosphate  (cytosol)
   Genes: WP_008627821.1

36. Ribonucleoside-diphosphate reductase (CDP) (RNDR3), EC 1.17.4.1
   CDP + Reduced thioredoxin => DCDP + H2O + Oxidized thioredoxin  (cytosol)
   Genes: WP_008630120.1 or WP_008631620.1 or (WP_008631700.1 and WP_008631701.1) or (WP_008631700.1 and WP_008631701.1 and WP_040480568.1)

37. Cytidylate kinase (dCMP) (CYTK2), EC 2.7.4.25
   ATP + DCMP <=> ADP + DCDP  (cytosol)
   Genes: WP_040481554.1

38. Nucleoside-diphosphate kinase (ATP:dCDP) (NDPK7), EC 2.7.4.6
   ATP + DCDP <=> ADP + DCTP  (cytosol)
   Genes: WP_008631110.1

39. Nucleoside triphosphate pyrophosphorylase (dctp) (NTPP3), EC 3.6.1.65
   DCTP + H2O => DCMP + H+ + Diphosphate  (cytosol)
   Genes: WP_008625074.1

40. 5'-nucleotidase (dCMP) (NTD3), EC 3.1.3.89
   DCMP + H2O => Deoxycytidine + Phosphate  (cytosol)
   Genes: WP_008623296.1 or WP_008628640.1

41. Deoxycytidine deaminase (DCYTD), EC 3.5.4.5
   Deoxycytidine + H+ + H2O => Deoxyuridine + Ammonium  (cytosol)
   Genes: WP_008631287.1

42. Deoxyuridine kinase (ATP:Deoxyuridine) (DURIK1), EC 2.7.1.21
   ATP + Deoxyuridine => ADP + DUMP + H+  (cytosol)
   Genes: WP_040480953.1

43. 5'-nucleotidase (dUMP) (NTD1), EC 3.1.3.89
   DUMP + H2O => Deoxyuridine + Phosphate  (cytosol)
   Genes: WP_008623296.1 or WP_008627244.1 or WP_008628640.1

44. Thymidylate synthase (TMDS), EC 2.1.1.45
   DUMP + 5,10-Methylenetetrahydrofolate => 7,8-Dihydrofolate + DTMP  (cytosol)
   Genes: WP_008628720.1

45. DTMP kinase (DTMPK), EC 2.7.4.9
   ATP + DTMP <=> ADP + DTDP  (cytosol)

46. Nucleoside-diphosphate kinase (ATP:dTDP) (NDPK4), EC 2.7.4.6
   ATP + DTDP <=> ADP + DTTP  (cytosol)
   Genes: WP_008631110.1

47. Nucleoside triphosphate pyrophosphorylase (dttp) (NTPP7), EC 3.6.1.19
   DTTP + H2O => DTMP + H+ + Diphosphate  (cytosol)
   Genes: WP_008625074.1

48. 5'-nucleotidase (dTMP) (NTD5), EC 3.1.3.89
   DTMP + H2O => Phosphate + Thymidine  (cytosol)
   Genes: WP_008623296.1 or WP_008627244.1 or WP_008628640.1

49. Thymidine kinase (ATP:thymidine) (TMDK1), EC 2.7.1.21
   ATP + Thymidine => ADP + DTMP + H+  (cytosol)
   Genes: WP_040480953.1

50. Uridylate kinase (dUMP) (URIDK2r), EC 2.7.4.9
   ATP + DUMP <=> ADP + DUDP  (cytosol)
   Genes: WP_008627504.1 or WP_040481554.1

51. Nucleoside-diphosphate kinase (ATP:dUDP) (NDPK6), EC 2.7.4.6
   ATP + DUDP <=> ADP + DUTP  (cytosol)
   Genes: WP_008631110.1

52. DUTP diphosphatase (DUTPDP), EC 3.6.1.23
   DUTP + H2O => DUMP + H+ + Diphosphate  (cytosol)
   Genes: WP_008625074.1 or WP_008625479.1

53. Nucleoside triphosphate pyrophosphorylase (ctp) (NTPP4), EC 3.6.1.8
   CTP + H2O => CMP + H+ + Diphosphate  (cytosol)
   Genes: WP_008625074.1

54. Ribonucleoside triphosphate reductase  CTP (RNTR3), EC 1.17.4.2
   CTP + Reduced thioredoxin => DCTP + H2O + Oxidized thioredoxin  (cytosol)
   Genes: WP_008625302.1 or WP_040480568.1

55. Diguanylate cyclase (DGUNC)
   2 GTP => 2 Diphosphate + Cyclic diguanosine monophosphate  (cytosol)
   Genes: WP_008626698.1 or WP_008628453.1 or WP_008630044.1 or WP_040479131.1 or WP_040479769.1 or WP_081610461.1

56. GTP amine hydrolysis (spontaneous) (GTPHs)
   GTP + H+ + H2O => Ammonium + XTP  (cytosol)
   Genes: none (spontaneous)

57. Nucleoside triphosphate pyrophosphorylase (xtp) (NTPP11), EC 3.6.1.66
   H2O + XTP => H+ + Diphosphate + Xanthosine 5'-phosphate  (cytosol)
   Genes: WP_008631017.1

58. 5'-nucleotidase (XMP) (NTD10), EC 3.1.3.5
   H2O + Xanthosine 5'-phosphate => Phosphate + Xanthosine  (cytosol)
   Genes: WP_008623296.1 or WP_008628640.1

59. Linear diguanylate phosphodiesterase (LDGUNPD)
   H2O + 5-Phosphoguanylyl(3->5)guanosine => 2 GMP + H+  (cytosol)

60. Nucleoside-diphosphate kinase (ATP:GDP) (NDPK1), EC 2.7.4.6
   ATP + GDP <=> ADP + GTP  (cytosol)
   Genes: WP_008631110.1

61. Nucleoside-diphosphate kinase (ATP:UDP) (NDPK2), EC 2.7.4.6
   ATP + UDP <=> ADP + UTP  (cytosol)
   Genes: WP_008631110.1

62. Nucleoside triphosphate pyrophosphorylase (utp) (NTPP8), EC 3.6.1.8
   H2O + UTP => H+ + Diphosphate + UMP  (cytosol)
   Genes: WP_008625074.1

63. Ribonucleoside triphosphate reductase  UTP (RNTR4), EC 1.17.4.2
   Reduced thioredoxin + UTP => DUTP + H2O + Oxidized thioredoxin  (cytosol)
   Genes: WP_008625302.1 or WP_040480568.1

64. Nicotinate-nucleotide adenylyltransferase (NNATr), EC 2.7.7.18
   ATP + H+ + Nicotinate D-ribonucleotide <=> Deamino-NAD+ + Diphosphate  (cytosol)
   Genes: WP_008623822.1

65. 5'-nucleotidase (CMP) (NTD4), EC 3.1.3.91
   CMP + H2O => Cytidine + Phosphate  (cytosol)
   Genes: WP_008623296.1 or WP_008628640.1

66. Cytidine deaminase (CYTD), EC 3.5.4.5
   Cytidine + H+ + H2O => Ammonium + Uridine  (cytosol)
   Genes: WP_008631287.1

67. ATP:cytidine 5'-phosphotransferase (CYTDK1), EC 2.7.1.48
   ATP + Cytidine => ADP + CMP + H+  (cytosol)
   Genes: WP_040481338.1

68. Cytidine kinase (GTP) (CYTDK2), EC 2.7.1.48
   Cytidine + GTP => CMP + GDP + H+  (cytosol)
   Genes: WP_040481338.1

69. 5'-nucleotidase (AMP) (NTD7), EC 3.1.3.5
   AMP + H2O => Adenosine + Phosphate  (cytosol)
   Genes: WP_008623296.1 or WP_008628640.1

70. Adenosine kinase (ADNK1), EC 2.7.1.74
   Adenosine + ATP => ADP + AMP + H+  (cytosol)
   Genes: WP_008623478.1 or WP_008630468.1 or WP_008631317.1

71. Nucleoside-triphosphatase (GTP) (NTP3), EC 3.6.5.6
   GTP + H2O => GDP + H+ + Phosphate  (cytosol)
   Genes: WP_008627821.1

72. Nucleoside triphosphate pyrophosphorylase (gtp) (NTPP2), EC 3.6.1.8
   GTP + H2O => GMP + H+ + Diphosphate  (cytosol)
   Genes: WP_008625074.1

73. Nucleoside triphosphate pyrophosphorylase (atp) (NTPP6), EC 3.6.1.8
   ATP + H2O => AMP + H+ + Diphosphate  (cytosol)
   Genes: WP_008625074.1

74. Ribonucleoside-diphosphate reductase (ADP) (RNDR1), EC 1.17.4.1
   ADP + Reduced thioredoxin => DADP + H2O + Oxidized thioredoxin  (cytosol)
   Genes: WP_008630120.1 or WP_008631620.1 or (WP_008631700.1 and WP_008631701.1) or (WP_008631700.1 and WP_008631701.1 and WP_040480568.1)

75. Deoxyadenylate kinase (DADK), EC 2.7.4.3
   ATP + DAMP <=> ADP + DADP  (cytosol)
   Genes: WP_008623351.1 or WP_008631317.1

76. Nucleoside-diphosphate kinase (ATP:dADP) (NDPK8), EC 2.7.4.6
   ATP + DADP <=> ADP + DATP  (cytosol)
   Genes: WP_008631110.1

77. DATP amine hydrolysis (spontaneous) (DATPHs)
   DATP + H+ + H2O => DITP + Ammonium  (cytosol)
   Genes: none (spontaneous)

78. Nucleoside triphosphate pyrophosphorylase (ditp) (NTPP10), EC 3.6.1.66
   DITP + H2O => DIMP + H+ + Diphosphate  (cytosol)
   Genes: WP_008625074.1 or WP_008631017.1

79. 5'-nucleotidase (dIMP) (NTD12)
   DIMP + H2O => Deoxyinosine + Phosphate  (cytosol)

80. Nucleoside triphosphate pyrophosphorylase (datp) (NTPP5), EC 3.6.1.19
   DATP + H2O => DAMP + H+ + Diphosphate  (cytosol)
   Genes: WP_008625074.1

81. 5'-nucleotidase (dAMP) (NTD6), EC 3.1.3.89
   DAMP + H2O => Deoxyadenosine + Phosphate  (cytosol)
   Genes: WP_008623296.1 or WP_008628640.1

82. Ribonucleoside-diphosphate reductase (GDP) (RNDR2), EC 1.17.4.1
   GDP + Reduced thioredoxin => DGDP + H2O + Oxidized thioredoxin  (cytosol)
   Genes: WP_008630120.1 or WP_008631620.1 or (WP_008631700.1 and WP_008631701.1) or (WP_008631700.1 and WP_008631701.1 and WP_040480568.1)

83. Deoxyguanylate kinase (dGMP:ATP) (DGK1), EC 2.7.4.8
   ATP + DGMP <=> ADP + DGDP  (cytosol)
   Genes: WP_008623818.1

84. Nucleoside-diphosphate kinase (ATP:dGDP) (NDPK5), EC 2.7.4.6
   ATP + DGDP <=> ADP + DGTP  (cytosol)
   Genes: WP_008631110.1

85. Nucleoside triphosphate pyrophosphorylase (dgtp) (NTPP1), EC 3.6.1.19
   DGTP + H2O => DGMP + H+ + Diphosphate  (cytosol)
   Genes: WP_008625074.1

86. 5'-nucleotidase (dGMP) (NTD8), EC 3.1.3.89
   DGMP + H2O => Deoxyguanosine + Phosphate  (cytosol)
   Genes: WP_008623296.1 or WP_008628640.1

87. Nucleoside triphosphate tripolyhydrolase (NTPTP1), EC 3.1.5.1
   DGTP + H2O => Deoxyguanosine + Inorganic triphosphate  (cytosol)
   Genes: WP_081610509.1

88. Ribonucleoside-diphosphate reductase (UDP) (RNDR4), EC 1.17.4.1
   Reduced thioredoxin + UDP => DUDP + H2O + Oxidized thioredoxin  (cytosol)
   Genes: WP_008630120.1 or WP_008631620.1 or (WP_008631700.1 and WP_008631701.1) or (WP_008631700.1 and WP_008631701.1 and WP_040480568.1)

89. Ribonucleoside triphosphate reductase  ATP (RNTR1), EC 1.17.4.2
   ATP + Reduced thioredoxin => DATP + H2O + Oxidized thioredoxin  (cytosol)
   Genes: WP_008625302.1 or WP_040480568.1

90. Ribonucleoside triphosphate reductase  GTP (RNTR2), EC 1.17.4.2
   GTP + Reduced thioredoxin => DGTP + H2O + Oxidized thioredoxin  (cytosol)
   Genes: WP_008625302.1 or WP_040480568.1

Genes: WP_008627515.1, WP_008631647.1, WP_008631317.1, WP_008623818.1, WP_008623478.1, WP_008630468.1, WP_008623565.1, WP_008628221.1, WP_008623425.1, WP_008628082.1, WP_040481364.1, WP_008631287.1, WP_040481338.1, WP_008629683.1, WP_040481554.1, WP_008623351.1, WP_008626698.1, WP_008628453.1, WP_008630044.1, WP_040479131.1, WP_040479769.1, WP_081610461.1, WP_040480953.1, WP_008631284.1, WP_008625074.1, WP_008625479.1, WP_008625145.1, WP_008631319.1, WP_008626163.1, WP_008627382.1, WP_008628974.1, WP_081610492.1, WP_008631110.1, WP_008623822.1, WP_008623296.1, WP_008627244.1, WP_008628640.1, WP_008627821.1, WP_008628146.1, WP_008631017.1, WP_081610509.1, WP_008631283.1, WP_008630120.1, WP_008631620.1, WP_008631700.1, WP_008631701.1, WP_040480568.1, WP_008625302.1, WP_008628720.1, WP_008627504.1, WP_008631324.1, WP_040479419.1